Organism: Spirodela polyrhiza
Source: MapMan bin assignment (PLAZA 5.0)

E3 ligase (1):
Spipo6G0036200

Retrotranslocase (1):
Spipo24G0032200

MapMan bin: Protein homeostasis > ubiquitin-proteasome system > membrane-associated protein degradation > chloroplast-associated protein degradation (CHLORAD)
Identifier: 19.2.4.3
Parent bin: Protein homeostasis > ubiquitin-proteasome system > membrane-associated protein degradation
Child terms with annotated genes: Protein homeostasis > ubiquitin-proteasome system > membrane-associated protein degradation > chloroplast-associated protein degradation (CHLORAD) > E3 ubiquitin protein ligase (SP1) (1); Protein homeostasis > ubiquitin-proteasome system > membrane-associated protein degradation > chloroplast-associated protein degradation (CHLORAD) > protein retrotranslocase (SP2) (1)
